Fe-Mo cofactor biosynthesis in Mesorhizobium erdmanii

Class: Cofactor biosynthesis. Proteins placed by automatic annotation (unreviewed entries).

Other members. Genes: nifE (EB233_30820, A0A6M7UQK8), nifB (EB233_31045, A0A6M7UR18), nifN (EB233_30815, A0A6M7UTH2)
